Pathway: Fatty acid biosynthesis - Sphingosinithalassobacter sp. LHW66-3
KEGG pathway splw00061
Organism: Sphingosinithalassobacter sp. LHW66-3 (Prokaryotes > Bacteria > Alphaproteobacteria > Sphingosinithalassobacter)
Derived from the reference map by orthology, which does not show that the pathway is active here.
Only part of this genome's gene assignments is listed here.
Class: Metabolism > Lipid metabolism

## Reactions
- Acetyl-[acyl-carrier protein] + Malonyl-[acyl-carrier protein] => Acetoacetyl-[acp]. Acetyl-[acyl-carrier protein] + Malonyl-[acyl-carrier protein] <=> Acetoacetyl-[acp] + CO2 + Acyl-carrier protein (R04355, EC 2.3.1.179). Catalysed by 3-oxoacyl-[acyl-carrier-protein] synthase II: fabF (ACQ450_03610).
- But-2-enoyl-[acyl-carrier protein] <=> Butyryl-[acp]. Butyryl-[acp] + NAD+ <=> But-2-enoyl-[acyl-carrier protein] + NADH + H+ (R04429, EC 1.3.1.9). Catalysed by enoyl-[acyl-carrier protein] reductase I: fabI (ACQ450_09330).
- But-2-enoyl-[acyl-carrier protein] <=> Butyryl-[acp]. Butyryl-[acp] + NADP+ <=> But-2-enoyl-[acyl-carrier protein] + NADPH + H+ (R04430, EC 1.3.1.10). Catalysed by enoyl-[acyl-carrier protein] reductase I: fabI.
- Butyryl-[acp] + Malonyl-[acyl-carrier protein] => 3-Oxohexanoyl-[acp]. Butyryl-[acp] + Malonyl-[acyl-carrier protein] <=> 3-Oxohexanoyl-[acp] + CO2 + Acyl-carrier protein (R04952, EC 2.3.1.179). Catalysed by 3-oxoacyl-[acyl-carrier-protein] synthase II: fabF.
- trans-Hex-2-enoyl-[acp] <=> Hexanoyl-[acp]. Hexanoyl-[acp] + NAD+ <=> trans-Hex-2-enoyl-[acp] + NADH + H+ (R04955, EC 1.3.1.9). Catalysed by enoyl-[acyl-carrier protein] reductase I: fabI.
- trans-Hex-2-enoyl-[acp] <=> Hexanoyl-[acp]. Hexanoyl-[acp] + NADP+ <=> trans-Hex-2-enoyl-[acp] + NADPH + H+ (R04956, EC 1.3.1.10). Catalysed by enoyl-[acyl-carrier protein] reductase I: fabI.
- Hexanoyl-[acp] + Malonyl-[acyl-carrier protein] => 3-Oxooctanoyl-[acp]. Hexanoyl-[acp] + Malonyl-[acyl-carrier protein] <=> 3-Oxooctanoyl-[acp] + CO2 + Acyl-carrier protein (R04957, EC 2.3.1.179). Catalysed by 3-oxoacyl-[acyl-carrier-protein] synthase II: fabF.
- trans-Oct-2-enoyl-[acp] <=> Octanoyl-[acp]. Octanoyl-[acp] + NAD+ <=> trans-Oct-2-enoyl-[acp] + NADH + H+ (R04958, EC 1.3.1.9). Catalysed by enoyl-[acyl-carrier protein] reductase I: fabI.
- trans-Oct-2-enoyl-[acp] <=> Octanoyl-[acp]. Octanoyl-[acp] + NADP+ <=> trans-Oct-2-enoyl-[acp] + NADPH + H+ (R04959, EC 1.3.1.10). Catalysed by enoyl-[acyl-carrier protein] reductase I: fabI.
- Octanoyl-[acp] + Malonyl-[acyl-carrier protein] => 3-Oxodecanoyl-[acp]. Octanoyl-[acp] + Malonyl-[acyl-carrier protein] <=> 3-Oxodecanoyl-[acp] + CO2 + Acyl-carrier protein (R04960, EC 2.3.1.179). Catalysed by 3-oxoacyl-[acyl-carrier-protein] synthase II: fabF.
- trans-Dec-2-enoyl-[acp] <=> Decanoyl-[acp]. Decanoyl-[acp] + NAD+ <=> trans-Dec-2-enoyl-[acp] + NADH + H+ (R04961, EC 1.3.1.9). Catalysed by enoyl-[acyl-carrier protein] reductase I: fabI.
- trans-Dec-2-enoyl-[acp] <=> Decanoyl-[acp]. Decanoyl-[acp] + NADP+ <=> trans-Dec-2-enoyl-[acp] + NADPH + H+ (R04962, EC 1.3.1.10). Catalysed by enoyl-[acyl-carrier protein] reductase I: fabI.
- Decanoyl-[acp] + Malonyl-[acyl-carrier protein] => 3-Oxododecanoyl-[acp]. Decanoyl-[acp] + Malonyl-[acyl-carrier protein] <=> 3-Oxododecanoyl-[acp] + CO2 + Acyl-carrier protein (R04963, EC 2.3.1.179). Catalysed by 3-oxoacyl-[acyl-carrier-protein] synthase II: fabF.
- trans-Dodec-2-enoyl-[acp] <=> Dodecanoyl-[acyl-carrier protein]. Dodecanoyl-[acyl-carrier protein] + NAD+ <=> trans-Dodec-2-enoyl-[acp] + NADH + H+ (R04724, EC 1.3.1.9). Catalysed by enoyl-[acyl-carrier protein] reductase I: fabI.
- trans-Dodec-2-enoyl-[acp] <=> Dodecanoyl-[acyl-carrier protein]. Dodecanoyl-[acyl-carrier protein] + NADP+ <=> trans-Dodec-2-enoyl-[acp] + NADPH + H+ (R04725, EC 1.3.1.10). Catalysed by enoyl-[acyl-carrier protein] reductase I: fabI.
- Dodecanoyl-[acyl-carrier protein] + Malonyl-[acyl-carrier protein] => 3-Oxotetradecanoyl-[acp]. Dodecanoyl-[acyl-carrier protein] + Malonyl-[acyl-carrier protein] <=> 3-Oxotetradecanoyl-[acp] + CO2 + Acyl-carrier protein (R04726, EC 2.3.1.179). Catalysed by 3-oxoacyl-[acyl-carrier-protein] synthase II: fabF.
- trans-Tetradec-2-enoyl-[acp] <=> Tetradecanoyl-[acp]. Tetradecanoyl-[acp] + NAD+ <=> trans-Tetradec-2-enoyl-[acp] + NADH + H+ (R04966, EC 1.3.1.9). Catalysed by enoyl-[acyl-carrier protein] reductase I: fabI.
- trans-Tetradec-2-enoyl-[acp] <=> Tetradecanoyl-[acp]. Tetradecanoyl-[acp] + NADP+ <=> trans-Tetradec-2-enoyl-[acp] + NADPH + H+ (R04967, EC 1.3.1.10). Catalysed by enoyl-[acyl-carrier protein] reductase I: fabI.
- Tetradecanoyl-[acp] + Malonyl-[acyl-carrier protein] => 3-Oxohexadecanoyl-[acp]. Tetradecanoyl-[acp] + Malonyl-[acyl-carrier protein] <=> 3-Oxohexadecanoyl-[acp] + CO2 + Acyl-carrier protein (R04968, EC 2.3.1.179). Catalysed by 3-oxoacyl-[acyl-carrier-protein] synthase II: fabF.
- trans-Hexadec-2-enoyl-[acp] <=> Hexadecanoyl-[acp]. Hexadecanoyl-[acp] + NAD+ <=> trans-Hexadec-2-enoyl-[acp] + NADH + H+ (R04969, EC 1.3.1.9). Catalysed by enoyl-[acyl-carrier protein] reductase I: fabI.
- trans-Hexadec-2-enoyl-[acp] <=> Hexadecanoyl-[acp]. Hexadecanoyl-[acp] + NADP+ <=> trans-Hexadec-2-enoyl-[acp] + NADPH + H+ (R04970, EC 1.3.1.10). Catalysed by enoyl-[acyl-carrier protein] reductase I: fabI.
- Acetyl-CoA <=> Malonyl-CoA. ATP + Acetyl-CoA + HCO3- <=> ADP + Orthophosphate + Malonyl-CoA (R00742, EC 6.4.1.2). Catalysed by acetyl-CoA carboxylase, biotin carboxylase subunit: accC (ACQ450_06250).
- Acyl-[acyl-carrier protein] + Malonyl-[acyl-carrier protein] => 3-Oxoacyl-[acyl-carrier protein]. Acyl-[acyl-carrier protein] + Malonyl-[acyl-carrier protein] <=> 3-Oxoacyl-[acyl-carrier protein] + CO2 + Acyl-carrier protein (R02768, EC 2.3.1.179). Catalysed by 3-oxoacyl-[acyl-carrier-protein] synthase II: fabF.
- trans-2,3-Dehydroacyl-[acyl-carrier protein] <=> Acyl-[acyl-carrier protein]. Acyl-[acyl-carrier protein] + NAD+ <=> trans-2,3-Dehydroacyl-[acyl-carrier protein] + NADH + H+ (R01403, EC 1.3.1.9). Catalysed by enoyl-[acyl-carrier protein] reductase I: fabI.
- trans-2,3-Dehydroacyl-[acyl-carrier protein] <=> Acyl-[acyl-carrier protein]. Acyl-[acyl-carrier protein] + NADP+ <=> trans-2,3-Dehydroacyl-[acyl-carrier protein] + NADPH + H+ (R01404, EC 1.3.1.10). Catalysed by enoyl-[acyl-carrier protein] reductase I: fabI.
- Hexadecanoyl-[acp] + Malonyl-[acyl-carrier protein] => 3-Oxostearoyl-[acp]. Hexadecanoyl-[acp] + Malonyl-[acyl-carrier protein] <=> 3-Oxostearoyl-[acp] + Acyl-carrier protein + CO2 (R07762, EC 2.3.1.179). Catalysed by 3-oxoacyl-[acyl-carrier-protein] synthase II: fabF.
- (2E)-Octadecenoyl-[acp] <=> Octadecanoyl-[acyl-carrier protein]. (2E)-Octadecenoyl-[acp] + NADH + H+ <=> Octadecanoyl-[acyl-carrier protein] + NAD+ (R07765, EC 1.3.1.9). Catalysed by enoyl-[acyl-carrier protein] reductase I: fabI.
